A KEGG organism pathway
Organism: Streptomyces solicathayae (Prokaryotes > Bacteria > Actinomycetota > Streptomyces)
Projected from a reference pathway through KEGG orthologs, so not all of it need apply to this organism.
Only part of this genome's gene assignments is listed here.

Reaction sequence 1 (genes listed for only part of it):
(1) L-Glutamate => L-Glutamyl-tRNA(Glu). tRNA(Glu) + L-Glutamate + ATP <=> L-Glutamyl-tRNA(Glu) + Diphosphate + AMP (R05578, EC 6.1.1.17). Catalysed by glutamyl-tRNA synthetase: gltX (R2D22_10920).
(2) L-Glutamyl-tRNA(Glu) => (S)-4-Amino-5-oxopentanoate. Reaction R04109.
(3) (S)-4-Amino-5-oxopentanoate => 5-Aminolevulinate. Reaction R02272.
(4) 5-Aminolevulinate => Porphobilinogen. 2 5-Aminolevulinate <=> Porphobilinogen + 2 H2O (R00036, EC 4.2.1.24). Catalysed by porphobilinogen synthase: hemB (R2D22_16215).
(5) Porphobilinogen => Hydroxymethylbilane. 4 Porphobilinogen + H2O <=> Hydroxymethylbilane + 4 Ammonia (R00084, EC 2.5.1.61). Catalysed by hydroxymethylbilane synthase: hemC (R2D22_16225).
(6) Hydroxymethylbilane => Uroporphyrinogen III. Reaction R03165.
(7) Uroporphyrinogen III => Coproporphyrinogen III. Uroporphyrinogen III <=> Coproporphyrinogen III + 4 CO2 (R03197, EC 4.1.1.37). Catalysed by uroporphyrinogen decarboxylase: hemE (R2D22_08870).
(8) Coproporphyrinogen III => Protoporphyrinogen IX. Reaction R03220 or R06895.
(9) Protoporphyrinogen IX => Protoporphyrin. Protoporphyrinogen IX + 3 Oxygen <=> Protoporphyrin + 3 Hydrogen peroxide (R03222, EC 1.3.3.4). Catalysed by protoporphyrinogen/coproporphyrinogen III oxidase: hemG (R2D22_08850).
(10) Protoporphyrin => Heme. Reaction R00310.

Reaction sequence 2 (genes listed for only part of it):
(1) L-Glutamyl-tRNA(Glu) => (S)-4-Amino-5-oxopentanoate. Reaction R04109.
(2) (S)-4-Amino-5-oxopentanoate => 5-Aminolevulinate. Reaction R02272.
(3) 5-Aminolevulinate => Porphobilinogen. Reaction R00036 (hemB), as in step 4 of reaction sequence 1.
(4) Porphobilinogen => Hydroxymethylbilane. Reaction R00084 (hemC), as in step 5 of reaction sequence 1.
(5) Hydroxymethylbilane => Uroporphyrinogen III. Reaction R03165.
(6) Uroporphyrinogen III => Precorrin 2. 2 S-Adenosyl-L-methionine + Uroporphyrinogen III <=> 2 S-Adenosyl-L-homocysteine + Precorrin 2 (R03194, EC 2.1.1.107). Catalysed by uroporphyrin-III C-methyltransferase / precorrin-2 dehydrogenase / sirohydrochlorin ferrochelatase: cobA (R2D22_30330).
(7) Precorrin 2 => Sirohydrochlorin. Precorrin 2 + NAD+ <=> Sirohydrochlorin + NADH + H+ (R03947, EC 1.3.1.76). Catalysed by uroporphyrin-III C-methyltransferase / precorrin-2 dehydrogenase / sirohydrochlorin ferrochelatase: cobA.
(8) Sirohydrochlorin => Siroheme. Siroheme + 2 H+ <=> Fe2+ + Sirohydrochlorin (R02864, EC 4.99.1.4). Catalysed by uroporphyrin-III C-methyltransferase / precorrin-2 dehydrogenase / sirohydrochlorin ferrochelatase: cobA.

Reaction sequence 3 (genes listed for only part of it):
(1) L-Glutamyl-tRNA(Glu) => (S)-4-Amino-5-oxopentanoate. Reaction R04109.
(2) (S)-4-Amino-5-oxopentanoate => 5-Aminolevulinate. Reaction R02272.
(3) 5-Aminolevulinate => Porphobilinogen. Reaction R00036 (hemB), as in step 4 of reaction sequence 1.
(4) Porphobilinogen => Hydroxymethylbilane. Reaction R00084 (hemC), as in step 5 of reaction sequence 1.
(5) Hydroxymethylbilane => Uroporphyrinogen III. Reaction R03165.
(6) Uroporphyrinogen III => Coproporphyrinogen III. Reaction R03197 (hemE), as in step 7 of reaction sequence 1.
(7) Coproporphyrinogen III => Coproporphyrin III. Coproporphyrinogen III + 3 Oxygen <=> Coproporphyrin III + 3 Hydrogen peroxide (R04178, EC 1.3.3.15). Catalysed by protoporphyrinogen/coproporphyrinogen III oxidase: hemG.
(8) Coproporphyrin III => Fe-coproporphyrin III. Reaction R11329.
(9) Fe-coproporphyrin III => Heme. Fe-coproporphyrin III + 2 Hydrogen peroxide <=> Heme + 2 CO2 + 4 H2O (R11522, EC 1.3.98.5). Catalysed by hydrogen peroxide-dependent heme synthase: hemQ (R2D22_08845).

Further reactions:
  Cobalt-precorrin 4 => Cobalt-precorrin 5A. Cobalt-precorrin 4 + S-Adenosyl-L-methionine <=> Cobalt-precorrin 5A + S-Adenosyl-L-homocysteine (R05810, EC 2.1.1.271). Catalysed by precorrin-4/cobalt-precorrin-4 C11-methyltransferase: cobM (R2D22_17775).
  Cobalt-dihydro-precorrin 6 => Cobalt-precorrin 7. Cobalt-dihydro-precorrin 6 + S-Adenosyl-L-methionine <=> Cobalt-precorrin 7 + S-Adenosyl-L-homocysteine + CO2 (R07774, EC 2.1.1.196). Catalysed by precorrin-6B C5,15-methyltransferase / cobalt-precorrin-6B C5,C15-methyltransferase: cbiE (R2D22_17780), cbiE (R2D22_30320).
  Cobalt-precorrin 7 => Cobalt-precorrin 8. Cobalt-precorrin 7 + S-Adenosyl-L-methionine <=> Cobalt-precorrin 8 + S-Adenosyl-L-homocysteine (R07775, EC 2.1.1.289). Catalysed by precorrin-6B C5,15-methyltransferase / cobalt-precorrin-6B C5,C15-methyltransferase: cbiE.
  Cobyrinate => Cob(II)yrinate a,c diamide. Cobyrinate + 2 L-Glutamine + 2 ATP + 2 H2O <=> Cob(II)yrinate a,c diamide + 2 L-Glutamate + 2 ADP + 2 Orthophosphate (R05815, EC 6.3.5.11). Catalysed by cobyrinic acid a,c-diamide synthase: R2D22_28600.
  Precorrin 4 => Precorrin 5. S-Adenosyl-L-methionine + Precorrin 4 <=> S-Adenosyl-L-homocysteine + Precorrin 5 (R05181, EC 2.1.1.133). Catalysed by precorrin-4/cobalt-precorrin-4 C11-methyltransferase: cobM.
  Precorrin 6Y => Precorrin 8X. 2 S-Adenosyl-L-methionine + Precorrin 6Y <=> 2 S-Adenosyl-L-homocysteine + Precorrin 8X + CO2 (R05149, EC 2.1.1.132). Catalysed by precorrin-6B C5,15-methyltransferase / cobalt-precorrin-6B C5,C15-methyltransferase: cbiE.
  Hydrogenobyrinate => Hydrogenobyrinate a,c diamide. Hydrogenobyrinate + 2 L-Glutamine + 2 ATP + 2 H2O <=> Hydrogenobyrinate a,c diamide + 2 Orthophosphate + 2 L-Glutamate + 2 ADP (R05224, EC 6.3.5.9). Catalysed by cobyrinic acid a,c-diamide synthase: R2D22_28600.
  Hydrogenobyrinate a,c diamide => Cob(II)yrinate a,c diamide. Hydrogenobyrinate a,c diamide + Cobalt ion + ATP + H2O <=> Cob(II)yrinate a,c diamide + Orthophosphate + ADP + H+ (R05227, EC 6.6.1.2). Catalysed by cobaltochelatase CobN: cobN (R2D22_17730).
  Cob(II)yrinate a,c diamide => Adenosyl cobyrinate a,c diamide. 2 ATP + 2 Cob(II)yrinate a,c diamide + [Reduced NADPH---hemoprotein reductase] <=> 2 Triphosphate + 2 Adenosyl cobyrinate a,c diamide + [Oxidized NADPH---hemoprotein reductase] (R12184, EC 2.5.1.17). Catalysed by cob(I)alamin adenosyltransferase: cobO (R2D22_28605).
  Adenosyl cobyrinate hexaamide => Adenosyl cobinamide. ATP + Adenosyl cobyrinate hexaamide + (R)-1-Aminopropan-2-ol <=> ADP + Orthophosphate + Adenosyl cobinamide (R07302, EC 6.3.1.10). Catalysed by adenosylcobinamide-phosphate synthase: R2D22_28620.
  Adenosyl cobyrinate hexaamide => Adenosyl cobinamide phosphate. Adenosyl cobyrinate hexaamide + D-1-Aminopropan-2-ol O-phosphate + ATP <=> Adenosyl cobinamide phosphate + ADP + Orthophosphate (R06529, EC 6.3.1.10). Catalysed by adenosylcobinamide-phosphate synthase: R2D22_28620.
  Dimethylbenzimidazole => N1-(5-Phospho-alpha-D-ribosyl)-5,6-dimethylbenzimidazole. Nicotinate D-ribonucleotide + Dimethylbenzimidazole <=> Nicotinate + N1-(5-Phospho-alpha-D-ribosyl)-5,6-dimethylbenzimidazole + H+ (R04148, EC 2.4.2.21). Catalysed by nicotinate-nucleotide--dimethylbenzimidazole phosphoribosyltransferase: cobT (R2D22_26835), cobT (R2D22_30325).
  Cob(I)yrinate a,c diamide => Adenosyl cobyrinate a,c diamide. Cob(I)yrinate a,c diamide + ATP <=> Adenosyl cobyrinate a,c diamide + Triphosphate (R05220, EC 2.5.1.17). Catalysed by cob(I)alamin adenosyltransferase: cobO.
  Uroporphyrinogen I => Coproporphyrinogen I. Uroporphyrinogen I <=> Coproporphyrinogen I + 4 CO2 (R04972, EC 4.1.1.37). Catalysed by uroporphyrinogen decarboxylase: hemE.
  Protoporphyrin => Magnesium protoporphyrin. ATP + Protoporphyrin + Magnesium cation + H2O <=> ADP + Orthophosphate + Magnesium protoporphyrin + 2 H+ (R03877, EC 6.6.1.1). Catalysed by magnesium chelatase subunit D: R2D22_28610.
  Fe2+ => Fe3+. Oxygen + 4 Fe2+ + 4 H+ <=> 4 Fe3+ + 2 H2O (R00078, EC 1.16.3.1). Catalysed by bacterioferritin: bfr (R2D22_27110).
  Cob(I)alamin => Cobamide coenzyme. ATP + Cob(I)alamin <=> Triphosphate + Cobamide coenzyme (R01492, EC 2.5.1.17). Catalysed by cob(I)alamin adenosyltransferase: cobO.
  Cobinamide => Adenosyl cobinamide. ATP + Cobinamide <=> Triphosphate + Adenosyl cobinamide (R07268, EC 2.5.1.17). Catalysed by cob(I)alamin adenosyltransferase: cobO.

The pathway described above: Porphyrin metabolism - Streptomyces solicathayae
KEGG pathway ssli00860
Class: Metabolism > Metabolism of cofactors and vitamins

Modules complete in this genome:
  Heme biosynthesis, plants and bacteria, glutamate => heme (M00121)
  Cobalamin biosynthesis, cobyrinate a,c-diamide => cobalamin (M00122)
